Prephenate biosynthesis in Thermodesulfobacterium commune DSM 2178

Class: Metabolic intermediate biosynthesis. Proteins placed by automatic annotation (unreviewed entries).

Sub-pathway: prephenate from chorismate
Step 1 of 1: chorismate mutase (EC 5.4.99.5); prephenate dehydratase (EC 4.2.1.51). Genes: HL41_02040 (A0A075WYI4)
  chorismate = prephenate [RHEA:13897]
  prephenate + H(+) = 3-phenylpyruvate + CO2 + H2O [RHEA:21648]
